IMP biosynthesis via de novo pathway in Jejuia pallidilutea

Class: Purine metabolism. Proteins placed by automatic annotation (unreviewed entries).

Sub-pathway: IMP from 5-formamido-1-(5-phospho-D-ribosyl)imidazole-4-carboxamide
Step 1 of 1: IMP cyclohydrolase (EC 3.5.4.10); phosphoribosylaminoimidazolecarboxamide formyltransferase (EC 2.1.2.3). Genes: purH (JCM19538_181, A0A098LU22)
  IMP + H2O = 5-formamido-1-(5-phospho-D-ribosyl)imidazole-4-carboxamide [RHEA:18445]
  (6R)-10-formyltetrahydrofolate + 5-amino-1-(5-phospho-beta-D-ribosyl)imidazole-4-carboxamide = 5-formamido-1-(5-phospho-D-ribosyl)imidazole-4-carboxamide + (6S)-5,6,7,8-tetrahydrofolate [RHEA:22192]

Sub-pathway: N(1)-(5-phospho-D-ribosyl)glycinamide from 5-phospho-alpha-D-ribose 1-diphosphate
Step 2 of 2: phosphoribosylamine--glycine ligase (EC 6.3.4.13). Genes: purD (JCM19538_2117, A0A090VMM3)
  5-phospho-beta-D-ribosylamine + glycine + ATP = N(1)-(5-phospho-beta-D-ribosyl)glycinamide + ADP + phosphate + H(+) [RHEA:17453]

Sub-pathway: N(2)-formyl-N(1)-(5-phospho-D-ribosyl)glycinamide from N(1)-(5-phospho-D-ribosyl)glycinamide (10-formyl THF route)
Step 1 of 1: phosphoribosylglycinamide formyltransferase 1 (EC 2.1.2.2). Genes: purN (JCM19538_1912, A0A090VQF5)
  N(1)-(5-phospho-beta-D-ribosyl)glycinamide + (6R)-10-formyltetrahydrofolate = N(2)-formyl-N(1)-(5-phospho-beta-D-ribosyl)glycinamide + (6S)-5,6,7,8-tetrahydrofolate + H(+) [RHEA:15053]

Sub-pathway: 5-amino-1-(5-phospho-D-ribosyl)imidazole from N(2)-formyl-N(1)-(5-phospho-D-ribosyl)glycinamide
Step 1 of 2: phosphoribosylformylglycinamidine synthase (EC 6.3.5.3). Genes: purL (JCM19538_981, A0A098LX47)
  N(2)-formyl-N(1)-(5-phospho-beta-D-ribosyl)glycinamide + L-glutamine + ATP + H2O = 2-formamido-N(1)-(5-O-phospho-beta-D-ribosyl)acetamidine + L-glutamate + ADP + phosphate + H(+) [RHEA:17129]
Step 2 of 2: phosphoribosylformylglycinamidine cyclo-ligase (EC 6.3.3.1). Genes: JCM19538_1295 (A0A098LQX5)
  2-formamido-N(1)-(5-O-phospho-beta-D-ribosyl)acetamidine + ATP = 5-amino-1-(5-phospho-beta-D-ribosyl)imidazole + ADP + phosphate + H(+) [RHEA:23032]

Sub-pathway: 5-amino-1-(5-phospho-D-ribosyl)imidazole-4-carboxylate from 5-amino-1-(5-phospho-D-ribosyl)imidazole (N5-CAIR route)
Step 1 of 2: 5-(carboxyamino)imidazole ribonucleotide synthase (EC 6.3.4.18). Genes: purK (JCM19538_87, A0A090VVG9)
  5-amino-1-(5-phospho-beta-D-ribosyl)imidazole + hydrogencarbonate + ATP = 5-carboxyamino-1-(5-phospho-D-ribosyl)imidazole + ADP + phosphate + 2 H(+) [RHEA:19317]
Step 2 of 2: 5-(carboxyamino)imidazole ribonucleotide mutase (EC 5.4.99.18). Genes: purE (JCM19538_88, A0A090VVI2)
  5-carboxyamino-1-(5-phospho-D-ribosyl)imidazole + H(+) = 5-amino-1-(5-phospho-D-ribosyl)imidazole-4-carboxylate [RHEA:13193]

Sub-pathway: 5-amino-1-(5-phospho-D-ribosyl)imidazole-4-carboxamide from 5-amino-1-(5-phospho-D-ribosyl)imidazole-4-carboxylate
Step 1 of 2: phosphoribosylaminoimidazolesuccinocarboxamide synthase (EC 6.3.2.6). Genes: purC (JCM19538_1262, A0A090W7P2)
  5-amino-1-(5-phospho-D-ribosyl)imidazole-4-carboxylate + L-aspartate + ATP = (2S)-2-[5-amino-1-(5-phospho-beta-D-ribosyl)imidazole-4-carboxamido]succinate + ADP + phosphate + 2 H(+) [RHEA:22628]
Step 2 of 2: adenylosuccinate lyase (EC 4.3.2.2). Genes: JCM19538_1224 (A0A090VRT0)
  N(6)-(1,2-dicarboxyethyl)-AMP = fumarate + AMP [RHEA:16853]
  (2S)-2-[5-amino-1-(5-phospho-beta-D-ribosyl)imidazole-4-carboxamido]succinate = 5-amino-1-(5-phospho-beta-D-ribosyl)imidazole-4-carboxamide + fumarate [RHEA:23920]

Sub-pathway: formate from 10-formyl-5,6,7,8-tetrahydrofolate
Step 1 of 1: formyltetrahydrofolate deformylase (EC 3.5.1.10). Genes: purU (JCM19538_2826, A0A090W8C6)
  (6R)-10-formyltetrahydrofolate + H2O = (6S)-5,6,7,8-tetrahydrofolate + formate + H(+) [RHEA:19833]
